ROS detoxification in Achromobacter insuavis AXX A
Subsystem of AGORA2 Achromobacter insuavis AXX A, a genome-scale metabolic model of Achromobacter insuavis AXX A, version 2.01. It holds 3 reactions and 9 genes.

1. Superoxide Dismutase (SPODM), EC 1.15.1.1
   2 H+ + 2 superoxide => Hydrogen peroxide + O2  (cytosol)
   Genes: Achromobacter_insuavis_AXX_A__.RAST.CDS.1373 or Achromobacter_insuavis_AXX_A__.RAST.CDS.6089 or Achromobacter_insuavis_AXX_A__.RAST.CDS.5524
   KEGG R00275; MetaNetX MNXR104498

2. hydrogen peroxide reductase (thioredoxin) (THIORDXi), EC 1.11.1.7
   Hydrogen peroxide + Reduced thioredoxin => 2 H2O + Oxidized thioredoxin  (cytosol)
   Genes: Achromobacter_insuavis_AXX_A__.RAST.CDS.5233 or Achromobacter_insuavis_AXX_A__.RAST.CDS.1924 or Achromobacter_insuavis_AXX_A__.RAST.CDS.4780 or Achromobacter_insuavis_AXX_A__.RAST.CDS.4012
   MetaNetX MNXR84323

3. Hydrogen-Peroxide:Hydrogen-Peroxide Oxidoreductase Ec:1.11.1.6 (r0010)
   2 Hydrogen peroxide => 2 H2O + O2  (cytosol)
   Genes: Achromobacter_insuavis_AXX_A__.RAST.CDS.68 or Achromobacter_insuavis_AXX_A__.RAST.CDS.2110
   MetaNetX MNXR1045

Genes: Achromobacter_insuavis_AXX_A__.RAST.CDS.1373, Achromobacter_insuavis_AXX_A__.RAST.CDS.6089, Achromobacter_insuavis_AXX_A__.RAST.CDS.5524, Achromobacter_insuavis_AXX_A__.RAST.CDS.5233, Achromobacter_insuavis_AXX_A__.RAST.CDS.1924, Achromobacter_insuavis_AXX_A__.RAST.CDS.4780, Achromobacter_insuavis_AXX_A__.RAST.CDS.4012, Achromobacter_insuavis_AXX_A__.RAST.CDS.68, Achromobacter_insuavis_AXX_A__.RAST.CDS.2110